Heme O biosynthesis in Alkalicoccus daliensis

Class: Porphyrin-containing compound metabolism. Proteins placed by automatic annotation (unreviewed entries).

Sub-pathway: heme O from protoheme
Step 1 of 1: heme o synthase (EC 2.5.1.141). Genes: ctaB (SAMN04488053_101219, A0A1G9ZSP8)
  heme b + (2E,6E)-farnesyl diphosphate + H2O = Fe(II)-heme o + diphosphate [RHEA:28070]
